Fatty acid biosynthesis - Caldithrix abyssi
KEGG pathway caby00061
Organism: Caldithrix abyssi (Prokaryotes > Bacteria > Calditrichota > Caldithrix)
The steps and any description are KEGG's general ones. This genome's genes are matched to them by orthology.
Class: Metabolism > Lipid metabolism

Fatty acid biosynthesis, elongation (module M00083, complete in this genome)
Step 1: Acetyl-[acyl-carrier protein] + Malonyl-[acyl-carrier protein] => Acetoacetyl-[acp]. Acetyl-[acyl-carrier protein] + Malonyl-[acyl-carrier protein] <=> Acetoacetyl-[acp] + CO2 + Acyl-carrier protein (R04355, EC 2.3.1.179). Catalysed by 3-oxoacyl-[acyl-carrier-protein] synthase II: Cabys_3455.
Step 2: Acetoacetyl-[acp] <=> (3R)-3-Hydroxybutanoyl-[acyl-carrier protein]. (3R)-3-Hydroxybutanoyl-[acyl-carrier protein] + NADP+ <=> Acetoacetyl-[acp] + NADPH + H+ (R04533, EC 1.1.1.100). Catalysed by 3-oxoacyl-[acyl-carrier protein] reductase: Cabys_2943, Cabys_3412, Cabys_3457, Cabys_573, Cabys_734.
Step 3: (3R)-3-Hydroxybutanoyl-[acyl-carrier protein] <=> But-2-enoyl-[acyl-carrier protein]. (3R)-3-Hydroxybutanoyl-[acyl-carrier protein] <=> But-2-enoyl-[acyl-carrier protein] + H2O (R04428, EC 4.2.1.59). Catalysed by UDP-3-O-[3-hydroxymyristoyl] N-acetylglucosamine deacetylase / 3-hydroxyacyl-[acyl-carrier-protein] dehydratase: Cabys_2611.
Step 4: But-2-enoyl-[acyl-carrier protein] <=> Butyryl-[acp]. Butyryl-[acp] + NADP+ <=> But-2-enoyl-[acyl-carrier protein] + NADPH + H+ (R04430, EC 1.3.1.104). Catalysed by enoyl-[acyl-carrier protein] reductase III: Cabys_861.
Step 5: Butyryl-[acp] + Malonyl-[acyl-carrier protein] => 3-Oxohexanoyl-[acp]. Butyryl-[acp] + Malonyl-[acyl-carrier protein] <=> 3-Oxohexanoyl-[acp] + CO2 + Acyl-carrier protein (R04952, EC 2.3.1.179). Catalysed by 3-oxoacyl-[acyl-carrier-protein] synthase II: Cabys_3455.
Step 6: 3-Oxohexanoyl-[acp] <=> (3R)-3-Hydroxyhexanoyl-[acyl-carrier protein]. (3R)-3-Hydroxyhexanoyl-[acyl-carrier protein] + NADP+ <=> 3-Oxohexanoyl-[acp] + NADPH + H+ (R04953, EC 1.1.1.100). Catalysed by 3-oxoacyl-[acyl-carrier protein] reductase: Cabys_2943, Cabys_3412, Cabys_3457, Cabys_573, Cabys_734.
Step 7: (3R)-3-Hydroxyhexanoyl-[acyl-carrier protein] <=> trans-Hex-2-enoyl-[acp]. (3R)-3-Hydroxyhexanoyl-[acyl-carrier protein] <=> trans-Hex-2-enoyl-[acp] + H2O (R04954, EC 4.2.1.59). Catalysed by UDP-3-O-[3-hydroxymyristoyl] N-acetylglucosamine deacetylase / 3-hydroxyacyl-[acyl-carrier-protein] dehydratase: Cabys_2611.
Step 8: trans-Hex-2-enoyl-[acp] <=> Hexanoyl-[acp]. Hexanoyl-[acp] + NADP+ <=> trans-Hex-2-enoyl-[acp] + NADPH + H+ (R04956, EC 1.3.1.104). Catalysed by enoyl-[acyl-carrier protein] reductase III: Cabys_861.
Step 9: Hexanoyl-[acp] + Malonyl-[acyl-carrier protein] => 3-Oxooctanoyl-[acp]. Hexanoyl-[acp] + Malonyl-[acyl-carrier protein] <=> 3-Oxooctanoyl-[acp] + CO2 + Acyl-carrier protein (R04957, EC 2.3.1.179). Catalysed by 3-oxoacyl-[acyl-carrier-protein] synthase II: Cabys_3455.
Step 10: 3-Oxooctanoyl-[acp] <=> (3R)-3-Hydroxyoctanoyl-[acyl-carrier protein]. (3R)-3-Hydroxyoctanoyl-[acyl-carrier protein] + NADP+ <=> 3-Oxooctanoyl-[acp] + NADPH + H+ (R04536, EC 1.1.1.100). Catalysed by 3-oxoacyl-[acyl-carrier protein] reductase: Cabys_2943, Cabys_3412, Cabys_3457, Cabys_573, Cabys_734.
Step 11: (3R)-3-Hydroxyoctanoyl-[acyl-carrier protein] <=> trans-Oct-2-enoyl-[acp]. (3R)-3-Hydroxyoctanoyl-[acyl-carrier protein] <=> trans-Oct-2-enoyl-[acp] + H2O (R04537, EC 4.2.1.59). Catalysed by UDP-3-O-[3-hydroxymyristoyl] N-acetylglucosamine deacetylase / 3-hydroxyacyl-[acyl-carrier-protein] dehydratase: Cabys_2611.
Step 12: trans-Oct-2-enoyl-[acp] <=> Octanoyl-[acp]. Octanoyl-[acp] + NADP+ <=> trans-Oct-2-enoyl-[acp] + NADPH + H+ (R04959, EC 1.3.1.104). Catalysed by enoyl-[acyl-carrier protein] reductase III: Cabys_861.
Step 13: Octanoyl-[acp] + Malonyl-[acyl-carrier protein] => 3-Oxodecanoyl-[acp]. Octanoyl-[acp] + Malonyl-[acyl-carrier protein] <=> 3-Oxodecanoyl-[acp] + CO2 + Acyl-carrier protein (R04960, EC 2.3.1.179). Catalysed by 3-oxoacyl-[acyl-carrier-protein] synthase II: Cabys_3455.
Step 14: 3-Oxodecanoyl-[acp] <=> (3R)-3-Hydroxydecanoyl-[acyl-carrier protein]. (3R)-3-Hydroxydecanoyl-[acyl-carrier protein] + NADP+ <=> 3-Oxodecanoyl-[acp] + NADPH (R04534, EC 1.1.1.100). Catalysed by 3-oxoacyl-[acyl-carrier protein] reductase: Cabys_2943, Cabys_3412, Cabys_3457, Cabys_573, Cabys_734.
Step 15: (3R)-3-Hydroxydecanoyl-[acyl-carrier protein] <=> trans-Dec-2-enoyl-[acp]. (3R)-3-Hydroxydecanoyl-[acyl-carrier protein] <=> trans-Dec-2-enoyl-[acp] + H2O (R04535, EC 4.2.1.59). Catalysed by UDP-3-O-[3-hydroxymyristoyl] N-acetylglucosamine deacetylase / 3-hydroxyacyl-[acyl-carrier-protein] dehydratase: Cabys_2611.
Step 16: trans-Dec-2-enoyl-[acp] <=> Decanoyl-[acp]. Decanoyl-[acp] + NADP+ <=> trans-Dec-2-enoyl-[acp] + NADPH + H+ (R04962, EC 1.3.1.104). Catalysed by enoyl-[acyl-carrier protein] reductase III: Cabys_861.
Step 17: Decanoyl-[acp] + Malonyl-[acyl-carrier protein] => 3-Oxododecanoyl-[acp]. Decanoyl-[acp] + Malonyl-[acyl-carrier protein] <=> 3-Oxododecanoyl-[acp] + CO2 + Acyl-carrier protein (R04963, EC 2.3.1.179). Catalysed by 3-oxoacyl-[acyl-carrier-protein] synthase II: Cabys_3455.
Step 18: 3-Oxododecanoyl-[acp] <=> (3R)-3-Hydroxydodecanoyl-[acyl-carrier protein]. (3R)-3-Hydroxydodecanoyl-[acyl-carrier protein] + NADP+ <=> 3-Oxododecanoyl-[acp] + NADPH + H+ (R04964, EC 1.1.1.100). Catalysed by 3-oxoacyl-[acyl-carrier protein] reductase: Cabys_2943, Cabys_3412, Cabys_3457, Cabys_573, Cabys_734.
Step 19: (3R)-3-Hydroxydodecanoyl-[acyl-carrier protein] <=> trans-Dodec-2-enoyl-[acp]. (3R)-3-Hydroxydodecanoyl-[acyl-carrier protein] <=> trans-Dodec-2-enoyl-[acp] + H2O (R04965, EC 4.2.1.59). Catalysed by UDP-3-O-[3-hydroxymyristoyl] N-acetylglucosamine deacetylase / 3-hydroxyacyl-[acyl-carrier-protein] dehydratase: Cabys_2611.
Step 20: trans-Dodec-2-enoyl-[acp] <=> Dodecanoyl-[acyl-carrier protein]. Dodecanoyl-[acyl-carrier protein] + NADP+ <=> trans-Dodec-2-enoyl-[acp] + NADPH + H+ (R04725, EC 1.3.1.104). Catalysed by enoyl-[acyl-carrier protein] reductase III: Cabys_861.
Step 21: Dodecanoyl-[acyl-carrier protein] + Malonyl-[acyl-carrier protein] => 3-Oxotetradecanoyl-[acp]. Dodecanoyl-[acyl-carrier protein] + Malonyl-[acyl-carrier protein] <=> 3-Oxotetradecanoyl-[acp] + CO2 + Acyl-carrier protein (R04726, EC 2.3.1.179). Catalysed by 3-oxoacyl-[acyl-carrier-protein] synthase II: Cabys_3455.
Step 22: 3-Oxotetradecanoyl-[acp] <=> (3R)-3-Hydroxytetradecanoyl-[acyl-carrier protein]. (3R)-3-Hydroxytetradecanoyl-[acyl-carrier protein] + NADP+ <=> 3-Oxotetradecanoyl-[acp] + NADPH + H+ (R04566, EC 1.1.1.100). Catalysed by 3-oxoacyl-[acyl-carrier protein] reductase: Cabys_2943, Cabys_3412, Cabys_3457, Cabys_573, Cabys_734.
Step 23: (3R)-3-Hydroxytetradecanoyl-[acyl-carrier protein] <=> trans-Tetradec-2-enoyl-[acp]. (3R)-3-Hydroxytetradecanoyl-[acyl-carrier protein] <=> trans-Tetradec-2-enoyl-[acp] + H2O (R04568, EC 4.2.1.59). Catalysed by UDP-3-O-[3-hydroxymyristoyl] N-acetylglucosamine deacetylase / 3-hydroxyacyl-[acyl-carrier-protein] dehydratase: Cabys_2611.
Step 24: trans-Tetradec-2-enoyl-[acp] <=> Tetradecanoyl-[acp]. Tetradecanoyl-[acp] + NADP+ <=> trans-Tetradec-2-enoyl-[acp] + NADPH + H+ (R04967, EC 1.3.1.104). Catalysed by enoyl-[acyl-carrier protein] reductase III: Cabys_861.
Step 25: Tetradecanoyl-[acp] + Malonyl-[acyl-carrier protein] => 3-Oxohexadecanoyl-[acp]. Tetradecanoyl-[acp] + Malonyl-[acyl-carrier protein] <=> 3-Oxohexadecanoyl-[acp] + CO2 + Acyl-carrier protein (R04968, EC 2.3.1.179). Catalysed by 3-oxoacyl-[acyl-carrier-protein] synthase II: Cabys_3455.
Step 26: 3-Oxohexadecanoyl-[acp] <=> (3R)-3-Hydroxypalmitoyl-[acyl-carrier protein]. (3R)-3-Hydroxypalmitoyl-[acyl-carrier protein] + NADP+ <=> 3-Oxohexadecanoyl-[acp] + NADPH + H+ (R04543, EC 1.1.1.100). Catalysed by 3-oxoacyl-[acyl-carrier protein] reductase: Cabys_2943, Cabys_3412, Cabys_3457, Cabys_573, Cabys_734.
Step 27: (3R)-3-Hydroxypalmitoyl-[acyl-carrier protein] <=> trans-Hexadec-2-enoyl-[acp]. (3R)-3-Hydroxypalmitoyl-[acyl-carrier protein] <=> trans-Hexadec-2-enoyl-[acp] + H2O (R04544, EC 4.2.1.59). Catalysed by UDP-3-O-[3-hydroxymyristoyl] N-acetylglucosamine deacetylase / 3-hydroxyacyl-[acyl-carrier-protein] dehydratase: Cabys_2611.
Step 28: trans-Hexadec-2-enoyl-[acp] <=> Hexadecanoyl-[acp]. Hexadecanoyl-[acp] + NADP+ <=> trans-Hexadec-2-enoyl-[acp] + NADPH + H+ (R04970, EC 1.3.1.104). Catalysed by enoyl-[acyl-carrier protein] reductase III: Cabys_861.

Fatty acid biosynthesis, initiation (module M00082, complete in this genome)
Step 1: Acetyl-CoA <=> Malonyl-CoA. ATP + Acetyl-CoA + HCO3- <=> ADP + Orthophosphate + Malonyl-CoA (R00742, EC 6.4.1.2). Catalysed by acetyl-CoA carboxylase, biotin carboxylase subunit: Cabys_2133, Cabys_990; acetyl-CoA carboxylase carboxyl transferase subunit alpha: accA (Cabys_3716); acetyl-CoA carboxylase carboxyl transferase subunit beta: accD (Cabys_199); acetyl-CoA carboxylase biotin carboxyl carrier protein: Cabys_2137.
Step 2: Malonyl-CoA => Malonyl-[acyl-carrier protein]. Malonyl-CoA + Acyl-carrier protein <=> CoA + Malonyl-[acyl-carrier protein] (R01626, EC 2.3.1.39). Catalysed by [acyl-carrier-protein] S-malonyltransferase: Cabys_3458.
Step 3: From the substrate of step 1: Acetyl-CoA => Acetyl-[acyl-carrier protein]. Reaction R01624. No gene is listed for this step.
Step 4: Acetyl-[acyl-carrier protein] + Malonyl-[acyl-carrier protein] => Acetoacetyl-[acp]. Reaction R04355 (Cabys_3455), as in step 1 of module M00083.
- Alternative to steps 3-4: Acetyl-CoA + Malonyl-[acyl-carrier protein] => Acetoacetyl-[acp]. Acetyl-CoA + Malonyl-[acyl-carrier protein] <=> Acetoacetyl-[acp] + CoA + CO2 (R10707, EC 2.3.1.180). Catalysed by 3-oxoacyl-[acyl-carrier-protein] synthase III: Cabys_2944, fabH (Cabys_3320), fabH (Cabys_3459).

Further reactions
- Hexadecanoic acid => Palmitoyl-CoA. ATP + Hexadecanoic acid + CoA <=> AMP + Palmitoyl-CoA + Diphosphate (R01280, EC 6.2.1.3). Catalysed by long-chain-fatty-acid---CoA ligase: Cabys_2029, Cabys_2087, Cabys_2883, Cabys_315, Cabys_383, Cabys_4104, Cabys_585.
- Acyl-[acyl-carrier protein] + Malonyl-[acyl-carrier protein] => 3-Oxoacyl-[acyl-carrier protein]. Acyl-[acyl-carrier protein] + Malonyl-[acyl-carrier protein] <=> 3-Oxoacyl-[acyl-carrier protein] + CO2 + Acyl-carrier protein (R02768, EC 2.3.1.179). Catalysed by 3-oxoacyl-[acyl-carrier-protein] synthase II: Cabys_3455.
- 3-Oxoacyl-[acyl-carrier protein] <=> (3R)-3-Hydroxyacyl-[acyl-carrier protein]. (3R)-3-Hydroxyacyl-[acyl-carrier protein] + NADP+ <=> 3-Oxoacyl-[acyl-carrier protein] + NADPH + H+ (R02767, EC 1.1.1.100). Catalysed by 3-oxoacyl-[acyl-carrier protein] reductase: Cabys_2943, Cabys_3412, Cabys_3457, Cabys_573, Cabys_734.
- (3R)-3-Hydroxyacyl-[acyl-carrier protein] <=> trans-2,3-Dehydroacyl-[acyl-carrier protein]. (3R)-3-Hydroxyacyl-[acyl-carrier protein] <=> trans-2,3-Dehydroacyl-[acyl-carrier protein] + H2O (R10208, EC 4.2.1.59). Catalysed by UDP-3-O-[3-hydroxymyristoyl] N-acetylglucosamine deacetylase / 3-hydroxyacyl-[acyl-carrier-protein] dehydratase: Cabys_2611.
- trans-2,3-Dehydroacyl-[acyl-carrier protein] <=> Acyl-[acyl-carrier protein]. Acyl-[acyl-carrier protein] + NADP+ <=> trans-2,3-Dehydroacyl-[acyl-carrier protein] + NADPH + H+ (R01404, EC 1.3.1.104). Catalysed by enoyl-[acyl-carrier protein] reductase III: Cabys_861.
- Hexadecanoyl-[acp] + Malonyl-[acyl-carrier protein] => 3-Oxostearoyl-[acp]. Hexadecanoyl-[acp] + Malonyl-[acyl-carrier protein] <=> 3-Oxostearoyl-[acp] + Acyl-carrier protein + CO2 (R07762, EC 2.3.1.179). Catalysed by 3-oxoacyl-[acyl-carrier-protein] synthase II: Cabys_3455.
- 3-Oxostearoyl-[acp] <=> (3R)-3-Hydroxyoctadecanoyl-[acyl-carrier protein]. 3-Oxostearoyl-[acp] + NADPH + H+ <=> (3R)-3-Hydroxyoctadecanoyl-[acyl-carrier protein] + NADP+ (R07763, EC 1.1.1.100). Catalysed by 3-oxoacyl-[acyl-carrier protein] reductase: Cabys_2943, Cabys_3412, Cabys_3457, Cabys_573, Cabys_734.
- Long-chain fatty acid => Long-chain acyl-CoA. ATP + Long-chain fatty acid + CoA <=> AMP + Diphosphate + Long-chain acyl-CoA (R00390, EC 6.2.1.3). Catalysed by long-chain-fatty-acid---CoA ligase: Cabys_2029, Cabys_2087, Cabys_2883, Cabys_315, Cabys_383, Cabys_4104, Cabys_585.

Modules complete in this genome
- beta-Oxidation, acyl-CoA synthesis (M00086)
- Fatty acid biosynthesis, initiation (M00082)
- Fatty acid biosynthesis, elongation (M00083)
